PpGpp biosynthesis in Urinicoccus massiliensis

Class: Purine metabolism. Proteins placed by automatic annotation (unreviewed entries).

Sub-pathway: ppGpp from GTP
Step 1 of 2: GTP diphosphokinase (EC 2.7.6.5). Genes: relA (NCTC13150_00847, A0A8H2MER8)
  GTP + ATP = guanosine 3'-diphosphate 5'-triphosphate + AMP [RHEA:22088]

Not placed at a step:
Other members. Genes: ywaC_2 (NCTC13150_00486, A0A8H2M4F7), ywaC_1 (NCTC13150_00068, A0A8H2M781)
